Organism: Homo sapiens
Evidence: text mining, prediction, high-throughput screens or automatic expansion of pathway diagrams; not curated as such by hand

Text-mined or predicted regulation:
Transcription factors without a cited paper, each regulates transcription of [this gene product]: CEBPA, CTCF, EGR1, ESR1, FOS, FOXA1, GATA3, HNF4A, RUNX1, SOX2, TAL1, VDR [PAZAR, DoRothEA confidence D]; GTF2B, NME2, OTX2, POU2F1, RFX1, TERF2, USF2 [ReMap, DoRothEA confidence D]

Target: TMEM232
Identifier: C9JQI7
Protein name: Transmembrane protein 232